# RNA biosynthesis > transcriptional regulation > transcription factor (ARR-B)

Organism: Physcomitrium patens
Source: MapMan bin assignment (MapMan store resource 542)

Genes assigned to this bin (5):
pp3c11_21510v3.1, pp3c23_7400v3.1, pp3c24_12830v3.1, pp3c7_7640v3.1, pp3c8_21000v3.1

Identifier: 15.5.23
Parent bin: RNA biosynthesis > transcriptional regulation
